Carbohydrate-active enzymes of one genome, by CAZy family (locus or protein name [GenBank protein]).
Glycoside Hydrolases (GH) in 677 proteins; GlycosylTransferases (GT) in 797 proteins; Polysaccharide Lyases (PL) in 62 proteins; Carbohydrate Esterases (CE) in 140 proteins; Auxiliary Activitys (AA) in 104 proteins; Carbohydrate-Binding Modules (CBM) in 230 proteins

PL4 (9): BRAWUT_A06P007220.1_BRAWUT_V1 [CAN7098032.1]; BRAWUT_A09P068830.1_BRAWUT_V1 [CAN7095990.1]; BRAWUT_A06P007200.1_BRAWUT_V1 [CAN7098030.1]; BRAWUT_A08P036710.1_BRAWUT_V1 [CAN7134487.1]; BRAWUT_A08P025310.1_BRAWUT_V1 [CAN7133347.1]; BRAWUT_A01P001170.1_BRAWUT_V1 [CAN7108209.1]; BRAWUT_A06P007190.1_BRAWUT_V1 (fragment) [CAN7098029.1]; BRAWUT_A07P026430.1_BRAWUT_V1 [CAN7128704.1]; BRAWUT_A01P016000.1_BRAWUT_V1 [CAN7109692.1]
PL4+PL4 (1): BRAWUT_A08P025270.1_BRAWUT_V1 [CAN7133343.1]
CE8 (114): BRAWUT_A09P020250.1_BRAWUT_V1 [CAN7091132.1]; BRAWUT_A06P046200.1_BRAWUT_V1 [CAN7101930.1]; BRAWUT_A02P002610.1_BRAWUT_V1 [CAN7120987.1]; BRAWUT_A06P042890.1_BRAWUT_V1 (fragment) [CAN7101599.1]; BRAWUT_A02P016650.1_BRAWUT_V1 [CAN7122391.1]; BRAWUT_A06P043100.1_BRAWUT_V1 [CAN7101620.1]; BRAWUT_A03P042810.1_BRAWUT_V1 [CAN7117636.1]; BRAWUT_A03P018190.1_BRAWUT_V1 [CAN7115174.1]; BRAWUT_A01P044090.1_BRAWUT_V1 (fragment) [CAN7112501.1]; BRAWUT_A03P005850.1_BRAWUT_V1 [CAN7113940.1]; BRAWUT_A03P004850.1_BRAWUT_V1 [CAN7113840.1]; BRAWUT_A04P036650.1_BRAWUT_V1 [CAN7138492.1]; BRAWUT_A09P001770.1_BRAWUT_V1 [CAN7089284.1]; BRAWUT_A01P030810.1_BRAWUT_V1 [CAN7111173.1]; BRAWUT_A04P033930.1_BRAWUT_V1 [CAN7138220.1]; BRAWUT_A01P044070.1_BRAWUT_V1 [CAN7112499.1]; BRAWUT_A10P021460.1_BRAWUT_V1 [CAN7140661.1]; BRAWUT_A09P000200.1_BRAWUT_V1 (fragment) [CAN7089127.1]; BRAWUT_A02P044920.1_BRAWUT_V1 [CAN7125218.1]; BRAWUT_A03P029400.1_BRAWUT_V1 [CAN7116295.1]; BRAWUT_A01P047000.1_BRAWUT_V1 [CAN7112792.1]; BRAWUT_A01P046990.1_BRAWUT_V1 [CAN7112791.1]; BRAWUT_A10P010230.1_BRAWUT_V1 [CAN7139538.1]; BRAWUT_A09P062480.1_BRAWUT_V1 [CAN7095355.1]; BRAWUT_A10P011910.1_BRAWUT_V1 [CAN7139706.1]; BRAWUT_A05P018590.1_BRAWUT_V1 [CAN7104739.1]; BRAWUT_A07P027870.1_BRAWUT_V1 [CAN7128848.1]; BRAWUT_A09P065780.1_BRAWUT_V1 [CAN7095685.1]; BRAWUT_A01P004980.1_BRAWUT_V1 [CAN7108590.1]; BRAWUT_A05P009490.1_BRAWUT_V1 (fragment) [CAN7103829.1]; BRAWUT_A01P008830.1_BRAWUT_V1 (fragment) [CAN7108975.1]; BRAWUT_A03P050540.1_BRAWUT_V1 (fragment) [CAN7118409.1]; BRAWUT_A06P021450.1_BRAWUT_V1 [CAN7099455.1]; BRAWUT_A09P069570.1_BRAWUT_V1 [CAN7096064.1]; BRAWUT_A02P003540.1_BRAWUT_V1 [CAN7121080.1]; BRAWUT_A02P003570.1_BRAWUT_V1 [CAN7121083.1]; BRAWUT_A03P065270.1_BRAWUT_V1 [CAN7119881.1]; BRAWUT_A03P041500.1_BRAWUT_V1 [CAN7117505.1]; BRAWUT_A09P020270.1_BRAWUT_V1 (fragment) [CAN7091134.1]; BRAWUT_A02P002600.1_BRAWUT_V1 [CAN7120986.1]; BRAWUT_A05P003620.1_BRAWUT_V1 [CAN7103242.1]; BRAWUT_A10P001510.1_BRAWUT_V1 [CAN7138666.1]; BRAWUT_A03P036790.1_BRAWUT_V1 [CAN7117034.1]; BRAWUT_A04P002450.1_BRAWUT_V1 [CAN7135072.1]; BRAWUT_A05P000910.1_BRAWUT_V1 [CAN7102971.1]; BRAWUT_A04P029430.1_BRAWUT_V1 (fragment) [CAN7137770.1]; BRAWUT_A01P025630.1_BRAWUT_V1 [CAN7110655.1]; BRAWUT_A10P013940.1_BRAWUT_V1 [CAN7139909.1]; BRAWUT_A08P035900.1_BRAWUT_V1 [CAN7134406.1]; BRAWUT_A03P003700.1_BRAWUT_V1 [CAN7113725.1]; BRAWUT_A05P009540.1_BRAWUT_V1 [CAN7103834.1]; BRAWUT_A05P041380.1_BRAWUT_V1 [CAN7107018.1]; BRAWUT_A01P044080.1_BRAWUT_V1 [CAN7112500.1]; BRAWUT_A10P031090.1_BRAWUT_V1 [CAN7141624.1]; BRAWUT_A09P005530.1_BRAWUT_V1 [CAN7089660.1]; BRAWUT_A06P019410.1_BRAWUT_V1 [CAN7099251.1]; BRAWUT_A03P037550.1_BRAWUT_V1 [CAN7117110.1]; BRAWUT_A03P050600.1_BRAWUT_V1 [CAN7118415.1]; BRAWUT_A03P027470.1_BRAWUT_V1 [CAN7116102.1]; BRAWUT_A09P052600.1_BRAWUT_V1 [CAN7094367.1]; BRAWUT_A01P051090.1_BRAWUT_V1 [CAN7113201.1]; BRAWUT_A06P033250.1_BRAWUT_V1 [CAN7100635.1]; BRAWUT_A03P029390.1_BRAWUT_V1 [CAN7116294.1]; BRAWUT_A05P000430.1_BRAWUT_V1 [CAN7102923.1]; BRAWUT_A03P003690.1_BRAWUT_V1 [CAN7113724.1]; BRAWUT_A04P036430.1_BRAWUT_V1 [CAN7138470.1]; BRAWUT_A01P026940.1_BRAWUT_V1 [CAN7110786.1]; BRAWUT_A02P046630.1_BRAWUT_V1 [CAN7125389.1]; BRAWUT_A05P005340.1_BRAWUT_V1 [CAN7103414.1]; BRAWUT_A09P001760.1_BRAWUT_V1 [CAN7089283.1]; BRAWUT_A06P036820.1_BRAWUT_V1 [CAN7100992.1]; BRAWUT_A08P013630.1_BRAWUT_V1 [CAN7132179.1]; BRAWUT_A05P048830.1_BRAWUT_V1 [CAN7107763.1]; BRAWUT_A10P010220.1_BRAWUT_V1 [CAN7139537.1]; BRAWUT_A02P010090.1_BRAWUT_V1 [CAN7121735.1]; BRAWUT_A05P038750.1_BRAWUT_V1 [CAN7106755.1]; BRAWUT_A01P014820.1_BRAWUT_V1 [CAN7109574.1]; BRAWUT_A10P031080.1_BRAWUT_V1 [CAN7141623.1]; BRAWUT_A01P041710.1_BRAWUT_V1 (fragment) [CAN7112263.1]; BRAWUT_A01P050330.1_BRAWUT_V1 [CAN7113125.1]; BRAWUT_A03P039300.1_BRAWUT_V1 [CAN7117285.1]; BRAWUT_A05P047800.1_BRAWUT_V1 [CAN7107660.1]; BRAWUT_A05P018580.1_BRAWUT_V1 [CAN7104738.1]; BRAWUT_A09P009070.1_BRAWUT_V1 [CAN7090014.1]; BRAWUT_A10P033060.1_BRAWUT_V1 [CAN7141821.1]; BRAWUT_A01P044110.1_BRAWUT_V1 (fragment) [CAN7112503.1]; BRAWUT_A02P039210.1_BRAWUT_V1 [CAN7124647.1]; BRAWUT_A04P000740.1_BRAWUT_V1 [CAN7134901.1]; BRAWUT_A09P079200.1_BRAWUT_V1 (fragment) [CAN7097027.1]; BRAWUT_A03P046180.1_BRAWUT_V1 [CAN7117973.1]; BRAWUT_A02P018090.1_BRAWUT_V1 [CAN7122535.1]; BRAWUT_A09P003990.1_BRAWUT_V1 [CAN7089506.1]; BRAWUT_A08P017460.1_BRAWUT_V1 [CAN7132562.1]; BRAWUT_A03P041490.1_BRAWUT_V1 [CAN7117504.1]; BRAWUT_A04P035340.1_BRAWUT_V1 [CAN7138361.1]; BRAWUT_A08P039890.1_BRAWUT_V1 [CAN7134805.1]; BRAWUT_A10P004500.1_BRAWUT_V1 (fragment) [CAN7138965.1]; BRAWUT_A09P001780.1_BRAWUT_V1 [CAN7089285.1]; BRAWUT_A10P029610.1_BRAWUT_V1 [CAN7141476.1]; BRAWUT_A09P076060.1_BRAWUT_V1 [CAN7096713.1]; BRAWUT_A08P019540.1_BRAWUT_V1 [CAN7132770.1]; BRAWUT_A05P048840.1_BRAWUT_V1 [CAN7107764.1]; BRAWUT_A05P048820.1_BRAWUT_V1 [CAN7107762.1]; BRAWUT_A03P028140.1_BRAWUT_V1 [CAN7116169.1]; BRAWUT_A02P009240.1_BRAWUT_V1 [CAN7121650.1]; BRAWUT_A05P009500.1_BRAWUT_V1 [CAN7103830.1]; BRAWUT_A01P035060.1_BRAWUT_V1 [CAN7111598.1]; BRAWUT_A06P051280.1_BRAWUT_V1 [CAN7102438.1]; BRAWUT_A06P024360.1_BRAWUT_V1 [CAN7099746.1]; BRAWUT_A06P000850.1_BRAWUT_V1 [CAN7097395.1]; BRAWUT_A04P017920.1_BRAWUT_V1 [CAN7136619.1]; BRAWUT_A10P029590.1_BRAWUT_V1 [CAN7141474.1]; BRAWUT_A02P014940.1_BRAWUT_V1 [CAN7122220.1]; BRAWUT_A09P064340.1_BRAWUT_V1 [CAN7095541.1]
CE11 (1): BRAWUT_A08P029010.1_BRAWUT_V1 [CAN7133717.1]
CE13 (21): BRAWUT_A09P005810.1_BRAWUT_V1 [CAN7089688.1]; BRAWUT_A02P036620.1_BRAWUT_V1 [CAN7124388.1]; BRAWUT_A05P001090.1_BRAWUT_V1 [CAN7102989.1]; BRAWUT_A08P036930.1_BRAWUT_V1 [CAN7134509.1]; BRAWUT_A04P000760.1_BRAWUT_V1 [CAN7134903.1]; BRAWUT_A09P065700.1_BRAWUT_V1 [CAN7095677.1]; BRAWUT_A08P016150.1_BRAWUT_V1 [CAN7132431.1]; BRAWUT_A01P011420.1_BRAWUT_V1 [CAN7109234.1]; BRAWUT_A01P047750.1_BRAWUT_V1 [CAN7112867.1]; BRAWUT_A07P004320.1_BRAWUT_V1 [CAN7126494.1]; BRAWUT_A05P048610.1_BRAWUT_V1 [CAN7107741.1]; BRAWUT_A06P040370.1_BRAWUT_V1 [CAN7101347.1]; BRAWUT_A06P042710.1_BRAWUT_V1 [CAN7101581.1]; BRAWUT_A06P006840.1_BRAWUT_V1 (fragment) [CAN7097994.1]; BRAWUT_A08P016120.1_BRAWUT_V1 [CAN7132428.1]; BRAWUT_A03P036970.1_BRAWUT_V1 [CAN7117052.1]; BRAWUT_A01P011410.1_BRAWUT_V1 [CAN7109233.1]; BRAWUT_A05P046030.1_BRAWUT_V1 [CAN7107483.1]; BRAWUT_A09P020500.1_BRAWUT_V1 [CAN7091157.1]; BRAWUT_A03P038630.1_BRAWUT_V1 [CAN7117218.1]; BRAWUT_A02P049240.1_BRAWUT_V1 [CAN7125650.1]
CEnc (4): BRAWUT_A08P027240.1_BRAWUT_V1 [CAN7133540.1]; BRAWUT_A09P057340.1_BRAWUT_V1 [CAN7094841.1]; BRAWUT_A01P004320.1_BRAWUT_V1 [CAN7108524.1]; BRAWUT_A07P012020.1_BRAWUT_V1 [CAN7127264.1]
AA1 (21): BRAWUT_A03P000460.1_BRAWUT_V1 [CAN7113401.1]; BRAWUT_A06P045370.1_BRAWUT_V1 [CAN7101847.1]; BRAWUT_A10P030790.1_BRAWUT_V1 [CAN7141594.1]; BRAWUT_A10P018490.1_BRAWUT_V1 [CAN7140364.1]; BRAWUT_A02P000420.1_BRAWUT_V1 (fragment) [CAN7120768.1]; BRAWUT_A02P045900.1_BRAWUT_V1 [CAN7125316.1]; BRAWUT_A03P013560.1_BRAWUT_V1 [CAN7114711.1]; BRAWUT_A10P032700.1_BRAWUT_V1 [CAN7141785.1]; BRAWUT_A04P032070.1_BRAWUT_V1 [CAN7138034.1]; BRAWUT_A04P030400.1_BRAWUT_V1 [CAN7137867.1]; BRAWUT_A10P034550.1_BRAWUT_V1 [CAN7141970.1]; BRAWUT_A05P015630.1_BRAWUT_V1 [CAN7104443.1]; BRAWUT_A04P036090.1_BRAWUT_V1 [CAN7138436.1]; BRAWUT_A02P000960.1_BRAWUT_V1 [CAN7120822.1]; BRAWUT_A02P000340.1_BRAWUT_V1 [CAN7120760.1]; BRAWUT_A03P002000.1_BRAWUT_V1 [CAN7113555.1]; BRAWUT_A04P024500.1_BRAWUT_V1 [CAN7137277.1]; BRAWUT_A08P032920.1_BRAWUT_V1 [CAN7134108.1]; BRAWUT_A05P016600.1_BRAWUT_V1 [CAN7104540.1]; BRAWUT_A05P008290.1_BRAWUT_V1 [CAN7103709.1]; BRAWUT_A03P000450.1_BRAWUT_V1 [CAN7113400.1]
AA2 (7): BRAWUT_A09P032860.1_BRAWUT_V1 [CAN7092393.1]; BRAWUT_A09P077770.1_BRAWUT_V1 [CAN7096884.1]; BRAWUT_A08P037750.1_BRAWUT_V1 (fragment) [CAN7134591.1]; BRAWUT_A01P047680.1_BRAWUT_V1 [CAN7112860.1]; BRAWUT_A06P005560.1_BRAWUT_V1 [CAN7097866.1]; BRAWUT_A03P067130.1_BRAWUT_V1 [CAN7120067.1]; BRAWUT_A01P002820.1_BRAWUT_V1 [CAN7108374.1]
AA3 (12): BRAWUT_A08P035210.1_BRAWUT_V1 [CAN7134337.1]; BRAWUT_A02P017710.1_BRAWUT_V1 [CAN7122497.1]; BRAWUT_A09P074050.1_BRAWUT_V1 (fragment) [CAN7096512.1]; BRAWUT_A07P041170.1_BRAWUT_V1 [CAN7130178.1]; BRAWUT_A09P060450.1_BRAWUT_V1 [CAN7095152.1]; BRAWUT_A02P024710.1_BRAWUT_V1 (fragment) [CAN7123197.1]; BRAWUT_A03P017980.1_BRAWUT_V1 [CAN7115153.1]; BRAWUT_A10P010640.1_BRAWUT_V1 [CAN7139579.1]; BRAWUT_A02P024650.1_BRAWUT_V1 [CAN7123191.1]; BRAWUT_A04P007730.1_BRAWUT_V1 (fragment) [CAN7135600.1]; BRAWUT_A07P032220.1_BRAWUT_V1 [CAN7129283.1]; BRAWUT_A02P017720.1_BRAWUT_V1 [CAN7122498.1]
AA3+AA3 (1): BRAWUT_A03P017990.1_BRAWUT_V1 (fragment) [CAN7115154.1]
AA5 (13): BRAWUT_A07P023820.1_BRAWUT_V1 [CAN7128443.1]; BRAWUT_A02P020020.1_BRAWUT_V1 [CAN7122728.1]; BRAWUT_A07P017710.1_BRAWUT_V1 [CAN7127833.1]; BRAWUT_A10P021600.1_BRAWUT_V1 (fragment) [CAN7140675.1]; BRAWUT_A08P031960.1_BRAWUT_V1 [CAN7134012.1]; BRAWUT_A07P043150.1_BRAWUT_V1 [CAN7130376.1]; BRAWUT_A06P016820.1_BRAWUT_V1 [CAN7098992.1]; BRAWUT_A02P026380.1_BRAWUT_V1 [CAN7123364.1]; BRAWUT_A02P009130.1_BRAWUT_V1 [CAN7121639.1]; BRAWUT_A01P030180.1_BRAWUT_V1 [CAN7111110.1]; BRAWUT_A09P073840.1_BRAWUT_V1 [CAN7096491.1]; BRAWUT_A07P036260.1_BRAWUT_V1 [CAN7129687.1]; BRAWUT_A06P011200.1_BRAWUT_V1 [CAN7098430.1]
AA6 (16): BRAWUT_A02P012680.1_BRAWUT_V1 [CAN7121994.1]; BRAWUT_A10P011060.1_BRAWUT_V1 (fragment) [CAN7139621.1]; BRAWUT_A05P038660.1_BRAWUT_V1 [CAN7106746.1]; BRAWUT_A04P002650.1_BRAWUT_V1 (fragment) [CAN7135092.1]; BRAWUT_A04P002640.1_BRAWUT_V1 (fragment) [CAN7135091.1]; BRAWUT_A09P051370.1_BRAWUT_V1 (fragment) [CAN7094244.1]; BRAWUT_A01P018980.1_BRAWUT_V1 [CAN7109990.1]; BRAWUT_A03P068500.1_BRAWUT_V1 [CAN7120204.1]; BRAWUT_A04P007850.1_BRAWUT_V1 (fragment) [CAN7135612.1]; BRAWUT_A01P002210.1_BRAWUT_V1 [CAN7108313.1]; BRAWUT_A09P030570.1_BRAWUT_V1 [CAN7092164.1]; BRAWUT_A03P016620.1_BRAWUT_V1 [CAN7115017.1]; BRAWUT_A02P041050.1_BRAWUT_V1 (fragment) [CAN7124831.1]; BRAWUT_A09P074510.1_BRAWUT_V1 (fragment) [CAN7096558.1]; BRAWUT_A02P015680.1_BRAWUT_V1 [CAN7122294.1]; BRAWUT_A10P012820.1_BRAWUT_V1 [CAN7139797.1]
AAnc (32): BRAWUT_A05P042510.1_BRAWUT_V1 [CAN7107131.1]; BRAWUT_A03P046020.1_BRAWUT_V1 [CAN7117957.1]; BRAWUT_A07P018650.1_BRAWUT_V1 [CAN7127927.1]; BRAWUT_A07P042350.1_BRAWUT_V1 [CAN7130296.1]; BRAWUT_A06P017250.1_BRAWUT_V1 [CAN7099035.1]; BRAWUT_A01P041400.1_BRAWUT_V1 [CAN7112232.1]; BRAWUT_A08P008940.1_BRAWUT_V1 [CAN7131710.1]; BRAWUT_A09P055720.1_BRAWUT_V1 [CAN7094679.1]; BRAWUT_A03P055060.1_BRAWUT_V1 [CAN7118861.1]; BRAWUT_A06P055560.1_BRAWUT_V1 [CAN7102866.1]; BRAWUT_A09P010100.1_BRAWUT_V1 [CAN7090117.1]; BRAWUT_A04P019730.1_BRAWUT_V1 [CAN7136800.1]; BRAWUT_A01P045010.1_BRAWUT_V1 [CAN7112593.1]; BRAWUT_A10P014840.1_BRAWUT_V1 [CAN7139999.1]; BRAWUT_A02P032440.1_BRAWUT_V1 [CAN7123970.1]; BRAWUT_A02P026490.1_BRAWUT_V1 [CAN7123375.1]; BRAWUT_A01P011360.1_BRAWUT_V1 [CAN7109228.1]; BRAWUT_A03P040900.1_BRAWUT_V1 [CAN7117445.1]; BRAWUT_A08P000670.1_BRAWUT_V1 [CAN7130883.1]; BRAWUT_A03P068730.1_BRAWUT_V1 [CAN7120227.1]; BRAWUT_A02P010330.1_BRAWUT_V1 [CAN7121759.1]; BRAWUT_A10P002750.1_BRAWUT_V1 [CAN7138790.1]; BRAWUT_A07P043710.1_BRAWUT_V1 [CAN7130432.1]; BRAWUT_A02P026740.1_BRAWUT_V1 [CAN7123400.1]; BRAWUT_A10P020380.1_BRAWUT_V1 [CAN7140553.1]; BRAWUT_A05P042520.1_BRAWUT_V1 [CAN7107132.1]; BRAWUT_A10P020390.1_BRAWUT_V1 [CAN7140554.1]; BRAWUT_A02P010320.1_BRAWUT_V1 [CAN7121758.1]; BRAWUT_A03P032270.1_BRAWUT_V1 [CAN7116582.1]; BRAWUT_A02P046180.1_BRAWUT_V1 [CAN7125344.1]; BRAWUT_A01P013540.1_BRAWUT_V1 [CAN7109446.1]; BRAWUT_A02P018570.1_BRAWUT_V1 [CAN7122583.1]
AAnc+AA3 (1): BRAWUT_A09P060420.1_BRAWUT_V1 [CAN7095149.1]
CBM18 (2): BRAWUT_A03P036390.1_BRAWUT_V1 [CAN7116994.1]; BRAWUT_A04P005920.1_BRAWUT_V1 [CAN7135419.1]
CBM18+CBM18+GH19 (1): BRAWUT_A03P040330.1_BRAWUT_V1 [CAN7117388.1]
CBM18+GH19 (20): BRAWUT_A04P034420.1_BRAWUT_V1 [CAN7138269.1]; BRAWUT_A05P003940.1_BRAWUT_V1 [CAN7103274.1]; BRAWUT_A03P026700.1_BRAWUT_V1 [CAN7116025.1]; BRAWUT_A05P003960.1_BRAWUT_V1 [CAN7103276.1]; BRAWUT_A09P020760.1_BRAWUT_V1 [CAN7091183.1]; BRAWUT_A03P021700.1_BRAWUT_V1 [CAN7115525.1]; BRAWUT_A03P026680.1_BRAWUT_V1 [CAN7116023.1]; BRAWUT_A05P003950.1_BRAWUT_V1 [CAN7103275.1]; BRAWUT_A04P034430.1_BRAWUT_V1 [CAN7138270.1]; BRAWUT_A05P043320.1_BRAWUT_V1 [CAN7107212.1]; BRAWUT_A03P026670.1_BRAWUT_V1 [CAN7116022.1]; BRAWUT_A03P040340.1_BRAWUT_V1 [CAN7117389.1]; BRAWUT_A03P026730.1_BRAWUT_V1 [CAN7116028.1]; BRAWUT_A03P026690.1_BRAWUT_V1 [CAN7116024.1]; BRAWUT_A05P010480.1_BRAWUT_V1 [CAN7103928.1]; BRAWUT_A03P026710.1_BRAWUT_V1 [CAN7116026.1]; BRAWUT_A03P026720.1_BRAWUT_V1 [CAN7116027.1]; BRAWUT_A01P045700.1_BRAWUT_V1 [CAN7112662.1]; BRAWUT_A05P003920.1_BRAWUT_V1 (fragment) [CAN7103272.1]; BRAWUT_A09P058640.1_BRAWUT_V1 [CAN7094971.1]
CBM20 (5): BRAWUT_A09P005910.1_BRAWUT_V1 [CAN7089698.1]; BRAWUT_A03P000400.1_BRAWUT_V1 [CAN7113395.1]; BRAWUT_A03P001930.1_BRAWUT_V1 [CAN7113548.1]; BRAWUT_A02P047920.1_BRAWUT_V1 [CAN7125518.1]; BRAWUT_A03P025330.1_BRAWUT_V1 (fragment) [CAN7115888.1]
CBM20+CBM20+GH77 (1): BRAWUT_A05P002070.1_BRAWUT_V1 [CAN7103087.1]
CBM32 (1): BRAWUT_A06P044130.1_BRAWUT_V1 (fragment) [CAN7101723.1]
CBM43 (57): BRAWUT_A08P034310.1_BRAWUT_V1 [CAN7134247.1]; BRAWUT_A04P034500.1_BRAWUT_V1 [CAN7138277.1]; BRAWUT_A07P025850.1_BRAWUT_V1 [CAN7128646.1]; BRAWUT_A06P015290.1_BRAWUT_V1 [CAN7098839.1]; BRAWUT_A09P027380.1_BRAWUT_V1 (fragment) [CAN7091845.1]; BRAWUT_A06P039390.1_BRAWUT_V1 [CAN7101249.1]; BRAWUT_A08P032680.1_BRAWUT_V1 [CAN7134084.1]; BRAWUT_A09P074330.1_BRAWUT_V1 [CAN7096540.1]; BRAWUT_A04P025170.1_BRAWUT_V1 [CAN7137344.1]; BRAWUT_A07P045660.1_BRAWUT_V1 [CAN7130627.1]; BRAWUT_A06P010600.1_BRAWUT_V1 [CAN7098370.1]; BRAWUT_A05P003080.1_BRAWUT_V1 [CAN7103188.1]; BRAWUT_A07P037950.1_BRAWUT_V1 [CAN7129856.1]; BRAWUT_A06P052370.1_BRAWUT_V1 [CAN7102547.1]; BRAWUT_A06P035460.1_BRAWUT_V1 (fragment) [CAN7100856.1]; BRAWUT_A03P031140.1_BRAWUT_V1 [CAN7116469.1]; BRAWUT_A09P046840.1_BRAWUT_V1 (fragment) [CAN7093791.1]; BRAWUT_A03P050020.1_BRAWUT_V1 [CAN7118357.1]; BRAWUT_A06P035430.1_BRAWUT_V1 [CAN7100853.1]; BRAWUT_A09P007420.1_BRAWUT_V1 [CAN7089849.1]; BRAWUT_A09P027290.1_BRAWUT_V1 (fragment) [CAN7091836.1]; BRAWUT_A06P039300.1_BRAWUT_V1 [CAN7101240.1]; BRAWUT_A02P029110.1_BRAWUT_V1 [CAN7123637.1]; BRAWUT_A07P014540.1_BRAWUT_V1 [CAN7127516.1]; BRAWUT_A06P039350.1_BRAWUT_V1 [CAN7101245.1]; BRAWUT_A09P063020.1_BRAWUT_V1 (fragment) [CAN7095409.1]; BRAWUT_A04P011080.1_BRAWUT_V1 [CAN7135935.1]; BRAWUT_A04P009310.1_BRAWUT_V1 [CAN7135758.1]; BRAWUT_A06P039310.1_BRAWUT_V1 [CAN7101241.1]; BRAWUT_A09P054380.1_BRAWUT_V1 [CAN7094545.1]; BRAWUT_A06P039330.1_BRAWUT_V1 [CAN7101243.1]; BRAWUT_A06P039380.1_BRAWUT_V1 (fragment) [CAN7101248.1]; BRAWUT_A07P046490.1_BRAWUT_V1 [CAN7130710.1]; BRAWUT_A02P045160.1_BRAWUT_V1 [CAN7125242.1]; BRAWUT_A06P039360.1_BRAWUT_V1 [CAN7101246.1]; BRAWUT_A04P034520.1_BRAWUT_V1 [CAN7138279.1]; BRAWUT_A06P039340.1_BRAWUT_V1 [CAN7101244.1]; BRAWUT_A09P074340.1_BRAWUT_V1 [CAN7096541.1]; BRAWUT_A06P049350.1_BRAWUT_V1 [CAN7102245.1]; BRAWUT_A02P049740.1_BRAWUT_V1 [CAN7125700.1]; BRAWUT_A08P006320.1_BRAWUT_V1 [CAN7131448.1]; BRAWUT_A06P039370.1_BRAWUT_V1 [CAN7101247.1]; BRAWUT_A06P039320.1_BRAWUT_V1 (fragment) [CAN7101242.1]; BRAWUT_A07P033890.1_BRAWUT_V1 [CAN7129450.1]; BRAWUT_A02P021810.1_BRAWUT_V1 [CAN7122907.1]; BRAWUT_A04P024230.1_BRAWUT_V1 [CAN7137250.1]; BRAWUT_A08P036970.1_BRAWUT_V1 [CAN7134513.1]; BRAWUT_A09P027350.1_BRAWUT_V1 [CAN7091842.1]; BRAWUT_A03P017590.1_BRAWUT_V1 [CAN7115114.1]; BRAWUT_A06P006770.1_BRAWUT_V1 [CAN7097987.1]; BRAWUT_A09P074320.1_BRAWUT_V1 [CAN7096539.1]; BRAWUT_A09P002910.1_BRAWUT_V1 [CAN7089398.1]; BRAWUT_A08P027350.1_BRAWUT_V1 [CAN7133551.1]; BRAWUT_A03P031110.1_BRAWUT_V1 [CAN7116466.1]; BRAWUT_A10P030530.1_BRAWUT_V1 [CAN7141568.1]; BRAWUT_A04P034510.1_BRAWUT_V1 [CAN7138278.1]; BRAWUT_A09P027310.1_BRAWUT_V1 [CAN7091838.1]
CBM45+CBM45 (4): BRAWUT_A08P023690.1_BRAWUT_V1 [CAN7133185.1]; BRAWUT_A08P036170.1_BRAWUT_V1 [CAN7134433.1]; BRAWUT_A09P076290.1_BRAWUT_V1 [CAN7096736.1]; BRAWUT_A01P016010.1_BRAWUT_V1 [CAN7109693.1]
CBM45+CBM45+GH13 (1): BRAWUT_A07P038540.1_BRAWUT_V1 [CAN7129915.1]
CBM48 (16): BRAWUT_A02P010410.1_BRAWUT_V1 [CAN7121767.1]; BRAWUT_A09P056460.1_BRAWUT_V1 [CAN7094753.1]; BRAWUT_A09P077240.1_BRAWUT_V1 [CAN7096831.1]; BRAWUT_A03P034980.1_BRAWUT_V1 [CAN7116853.1]; BRAWUT_A04P013960.1_BRAWUT_V1 [CAN7136223.1]; BRAWUT_A08P037260.1_BRAWUT_V1 [CAN7134542.1]; BRAWUT_A09P056410.1_BRAWUT_V1 (fragment) [CAN7094748.1]; BRAWUT_A06P006430.1_BRAWUT_V1 [CAN7097953.1]; BRAWUT_A04P007860.1_BRAWUT_V1 [CAN7135613.1]; BRAWUT_A10P020270.1_BRAWUT_V1 [CAN7140542.1]; BRAWUT_A03P052960.1_BRAWUT_V1 [CAN7118651.1]; BRAWUT_A03P035000.1_BRAWUT_V1 (fragment) [CAN7116855.1]; BRAWUT_A08P013890.1_BRAWUT_V1 [CAN7132205.1]; BRAWUT_A09P051460.1_BRAWUT_V1 [CAN7094253.1]; BRAWUT_A10P034450.1_BRAWUT_V1 [CAN7141960.1]; BRAWUT_A03P031000.1_BRAWUT_V1 (fragment) [CAN7116455.1]
CBM48+GH13 (8): BRAWUT_A05P006770.1_BRAWUT_V1 [CAN7103557.1]; BRAWUT_A03P030850.1_BRAWUT_V1 [CAN7116440.1]; BRAWUT_A05P009730.1_BRAWUT_V1 [CAN7103853.1]; BRAWUT_A10P002010.1_BRAWUT_V1 [CAN7138716.1]; BRAWUT_A10P033600.1_BRAWUT_V1 [CAN7141875.1]; BRAWUT_A04P029230.1_BRAWUT_V1 [CAN7137750.1]; BRAWUT_A10P034350.1_BRAWUT_V1 [CAN7141950.1]; BRAWUT_A08P039730.1_BRAWUT_V1 [CAN7134789.1]
CBM50 (2): BRAWUT_A04P027310.1_BRAWUT_V1 (fragment) [CAN7137558.1]; BRAWUT_A08P002820.1_BRAWUT_V1 [CAN7131098.1]
CBM50+CBM50 (3): BRAWUT_A07P004230.1_BRAWUT_V1 [CAN7126485.1]; BRAWUT_A04P019830.1_BRAWUT_V1 (fragment) [CAN7136810.1]; BRAWUT_A06P039810.1_BRAWUT_V1 [CAN7101291.1]
CBM53+CBM53+CBM53+GT5 (1): BRAWUT_A08P035690.1_BRAWUT_V1 [CAN7134385.1]
CBM53+CBM53+CBM53+GT5+GT31 (1): BRAWUT_A06P008940.1_BRAWUT_V1 [CAN7098204.1]
CBM95+GT92 (5): BRAWUT_A05P012210.1_BRAWUT_V1 [CAN7104101.1]; BRAWUT_A06P053450.1_BRAWUT_V1 [CAN7102655.1]; BRAWUT_A01P012070.1_BRAWUT_V1 [CAN7109299.1]; BRAWUT_A08P016460.1_BRAWUT_V1 [CAN7132462.1]; BRAWUT_A03P020880.1_BRAWUT_V1 [CAN7115443.1]
CBMnc (35): BRAWUT_A06P040460.1_BRAWUT_V1 [CAN7101356.1]; BRAWUT_A02P047010.1_BRAWUT_V1 [CAN7125427.1]; BRAWUT_A07P011860.1_BRAWUT_V1 [CAN7127248.1]; BRAWUT_A07P021640.1_BRAWUT_V1 [CAN7128225.1]; BRAWUT_A03P041750.1_BRAWUT_V1 [CAN7117530.1]; BRAWUT_A10P018230.1_BRAWUT_V1 [CAN7140338.1]; BRAWUT_A07P040550.1_BRAWUT_V1 [CAN7130116.1]; BRAWUT_A07P026000.1_BRAWUT_V1 [CAN7128661.1]; BRAWUT_A06P047520.1_BRAWUT_V1 [CAN7102062.1]; BRAWUT_A07P011960.1_BRAWUT_V1 [CAN7127258.1]; BRAWUT_A09P046590.1_BRAWUT_V1 [CAN7093766.1]; BRAWUT_A06P054400.1_BRAWUT_V1 [CAN7102750.1]; BRAWUT_A09P046620.1_BRAWUT_V1 [CAN7093769.1]; BRAWUT_A07P038990.1_BRAWUT_V1 [CAN7129960.1]; BRAWUT_A08P000120.1_BRAWUT_V1 [CAN7130828.1]; BRAWUT_A02P023980.1_BRAWUT_V1 [CAN7123124.1]; BRAWUT_A07P007590.1_BRAWUT_V1 [CAN7126821.1]; BRAWUT_A05P028810.1_BRAWUT_V1 [CAN7105761.1]; BRAWUT_A09P045660.1_BRAWUT_V1 [CAN7093673.1]; BRAWUT_A02P035140.1_BRAWUT_V1 [CAN7124240.1]; BRAWUT_A09P068840.1_BRAWUT_V1 [CAN7095991.1]; BRAWUT_A02P022590.1_BRAWUT_V1 [CAN7122985.1]; BRAWUT_A07P011820.1_BRAWUT_V1 [CAN7127244.1]; BRAWUT_A09P046580.1_BRAWUT_V1 [CAN7093765.1]; BRAWUT_A05P040810.1_BRAWUT_V1 [CAN7106961.1]; BRAWUT_A01P000360.1_BRAWUT_V1 [CAN7108128.1]; BRAWUT_A05P040890.1_BRAWUT_V1 [CAN7106969.1]; BRAWUT_A01P043660.1_BRAWUT_V1 [CAN7112458.1]; BRAWUT_A05P019010.1_BRAWUT_V1 [CAN7104781.1]; BRAWUT_A06P005390.1_BRAWUT_V1 [CAN7097849.1]; BRAWUT_A08P000110.1_BRAWUT_V1 [CAN7130827.1]; BRAWUT_A07P011910.1_BRAWUT_V1 [CAN7127253.1]; BRAWUT_A05P040900.1_BRAWUT_V1 [CAN7106970.1]; BRAWUT_A07P011920.1_BRAWUT_V1 [CAN7127254.1]; BRAWUT_A02P020730.1_BRAWUT_V1 [CAN7122799.1]
CBMnc+CBMnc (12): BRAWUT_A06P043900.1_BRAWUT_V1 [CAN7101700.1]; BRAWUT_A04P013200.1_BRAWUT_V1 [CAN7136147.1]; BRAWUT_A06P022240.1_BRAWUT_V1 [CAN7099534.1]; BRAWUT_A09P047880.1_BRAWUT_V1 [CAN7093895.1]; BRAWUT_A01P024030.1_BRAWUT_V1 [CAN7110495.1]; BRAWUT_A04P017840.1_BRAWUT_V1 [CAN7136611.1]; BRAWUT_A03P051480.1_BRAWUT_V1 [CAN7118503.1]; BRAWUT_A09P048420.1_BRAWUT_V1 [CAN7093949.1]; BRAWUT_A07P021750.1_BRAWUT_V1 [CAN7128236.1]; BRAWUT_A09P056030.1_BRAWUT_V1 [CAN7094710.1]; BRAWUT_A06P055200.1_BRAWUT_V1 [CAN7102830.1]; BRAWUT_A01P027490.1_BRAWUT_V1 [CAN7110841.1]
CBMnc+CBMnc+CBMnc (1): BRAWUT_A08P027200.1_BRAWUT_V1 [CAN7133536.1]
CBMnc+CBMnc+CBMnc+CBMnc+GH10 (1): BRAWUT_A09P076830.1_BRAWUT_V1 [CAN7096790.1]
CBMnc+CBMnc+CBMnc+GH10 (1): BRAWUT_A09P019910.1_BRAWUT_V1 [CAN7091098.1]
CBMnc+CBMnc+GH10 (1): BRAWUT_A09P033100.1_BRAWUT_V1 [CAN7092417.1]
CBMnc+GH10 (3): BRAWUT_A08P026370.1_BRAWUT_V1 [CAN7133453.1]; BRAWUT_A07P006280.1_BRAWUT_V1 [CAN7126690.1]; BRAWUT_A03P066110.1_BRAWUT_V1 [CAN7119965.1]
CBMnc+GH10+CBMnc+GH10+CBMnc+GH10 (1): BRAWUT_A08P019200.1_BRAWUT_V1 (fragment) [CAN7132736.1]

This is Brassica rapa subsp. narinosa (part 4 of 4).